Organism: Ricinus communis
Source: CastorbeanCyc enzyme list, placed on PMN pathways by enzyme name (computationally predicted pathway/genome database)

Steps:
1. a 2,3,4-saturated fatty acyl-[acp] + a malonyl-[acp] + H+ => a 3-oxoacyl-[acyl-carrier protein] + CO2 + a soluble [acyl-carrier protein] (EC 2.3.1.179, 2.3.1.41)
   no enzyme is linked to this step in the database
2. a 3-oxoacyl-[acyl-carrier protein] + NADPH + H+ => a (3R)-3-hydroxyacyl-[acyl-carrier protein] + NADP+ (EC 1.1.1.100)
   enzyme: 3-oxoacyl-[ACP] reductase, encoded by 44743.T000001, 50224.T000001, 50853.T000001, 57459.T000001, 29929.T000235, 30147.T000048, 29609.T000032, 30180.T000053, 31641.T000002, 31643.T000001, 31679.T000001, 34013.T000002, 34829.T000001, 35489.T000001, 27431.T000006
   enzyme: 3-oxoacyl-[acyl-carrier-protein] reductase, encoded by 28082.T000004
3. a (3R)-3-hydroxyacyl-[acyl-carrier protein] => a trans-2-enoyl-[acyl-carrier protein] + H2O (EC 4.2.1.59)
   enzyme: 3-hydroxyacyl-[acp] dehydratase, encoded by 55600.T000001, 30200.T000016
4. a trans-2-enoyl-[acyl-carrier protein] + NADH + H+ => a 2,3,4-saturated fatty acyl-[acp] + NAD+ (EC 1.3.1.9)
   enzyme: 2,3,4-saturated fatty acyl-[acp]:NAD+ oxidoreductase, encoded by 27843.T000004, 29650.T000010, 29806.T000028
5. NADPH + a trans-2-enoyl-[acyl-carrier protein] + H+ => a 2,3,4-saturated fatty acyl-[acp] + NADP+ (EC 1.3.1.10, 1.3.1.104, 1.3.1.39)
   enzyme: 2,3,4-saturated fatty acyl-[acp] dehydrogenase, encoded by 56423.T000001, 28752.T000007
   follows step 3

Genes (23): 44743.T000001, 50224.T000001, 50853.T000001, 28082.T000004, 57459.T000001, 29929.T000235, 30147.T000048, 29609.T000032, 30180.T000053, 31641.T000002, 31643.T000001, 31679.T000001, 34013.T000002, 34829.T000001, 35489.T000001, 27431.T000006, 55600.T000001, 30200.T000016, 27843.T000004, 29650.T000010, 29806.T000028, 56423.T000001, 28752.T000007

Pathway name: fatty acid elongation -- saturated

Identifier: FASYN-ELONG-PWY
Pathway class: Fatty Acid Biosynthesis
Linked pathways: an acetoacetyl-[acp] -> fatty acid biosynthesis initiation I
Evidence in the reference record: experimental

Summary (from the reference record of this pathway):
The existence of this pathway in Arabidopsis is supported by literature evidence. The computational assignments of enzymes and genes to the pathway remain to be validated. Condensing enzymes, KAS I and KAS II are responsible for the elongation steps from C4 to C16, and from C16 to C18, respectively.
